# Type I diabetes mellitus - Trachypithecus francoisi (Francois's langur)
KEGG pathway tfn04940
Organism: Trachypithecus francoisi (Francois's langur) (Eukaryotes > Animals > Mammals > Primates)
Genes are placed on KEGG's reference pathway by orthology. The organism may not use every step.
Class: Human Diseases > Endocrine and metabolic disease

## Interactions and regulation (reference wiring, genes placed by orthology)
* Key: -> activation, -| inhibition, => induced expression, =| repressed expression, --- binding, -+- dissociation, ..> indirect effect, -/- lost interaction, ... state change.
* CD80/CD86 -> CD28
* 117086946 [MHC2] group (117086946 [MHC2], 117086957 [MHC2], 117087000 [MHC2], 117087003 [MHC2], 117087004 [MHC2], 117087005 [MHC2], 117087006 [MHC2], 117087014 [MHC2], 117087019 [MHC2], 117087020 [MHC2], 117087023 [MHC2], 117087025 [MHC2], 117087026 [MHC2], 117089150 [MHC2]) -> 117072419 [TRBV]/117072420 [TRBV]
* 117088385 [MHC1] group (117088385 [MHC1], 117088391 [MHC1], 117088392 [MHC1], 117088393 [MHC1], 117088394 [MHC1]) -> 117072419 [TRBV]/117072420 [TRBV]
* FASLG -> FAS

## Genes
* CPE (117086096): carboxypeptidase E [K01294; EC 3.4.17.10]
* GZMB (117069888): granzyme B [K01353; EC 3.4.21.79]
* GAD2 (117082431): glutamate decarboxylase 2 [K01580; EC 4.1.1.15]
* GAD1 (117094873): glutamate decarboxylase 1 isoform X1 [K01580; EC 4.1.1.15]
* TNF (117086926): tumor necrosis factor isoform X1 [K03156]
* HSPD1 (117094681): 60 kDa heat shock protein, mitochondrial [K04077; EC 5.6.1.7]
* IL1A (117062187): interleukin-1 alpha [K04383]
* FASLG (117074605): tumor necrosis factor ligand superfamily member 6 [K04389]
* FAS (117086221): tumor necrosis factor receptor superfamily member 6 isoform X1 [K04390]
* IL1B (117062188): interleukin-1 beta [K04519]
* INS (117081143): insulin [K04526]
* IFNG (117089783): interferon gamma [K04687]
* IL12A (117079203): interleukin-12 subunit alpha [K05406]
* CD80 (117083468): T-lymphocyte activation antigen CD80 [K05412]
* CD86 (117083428): T-lymphocyte activation antigen CD86 isoform X1 [K05413]
* IL12B (117065537): interleukin-12 subunit beta [K05425]
* IL2 (117084792): interleukin-2 [K05429]
* LTA (117086927): lymphotoxin-alpha [K05468]
* CD28 (117094623): T-cell-specific surface glycoprotein CD28 isoform X1 [K06470]
* 117088385: LOW QUALITY PROTEIN: patr class I histocompatibility antigen, B-2 alpha chain-like [K06751]
* 117088391: class I histocompatibility antigen, Gogo-B*0102 alpha chain-like [K06751]
* 117088392: popy Class I histocompatibility antigen, A-1 alpha chain isoform X1 [K06751]
* 117088393: mamu class I histocompatibility antigen, alpha chain F [K06751]
* 117088394: popy class I histocompatibility antigen, alpha chain E isoform X1 [K06751]
* 117086946: HLA class II histocompatibility antigen, DR beta 5 chain-like isoform X1 [K06752]
* 117086957: HLA class II histocompatibility antigen, DRB1 beta chain-like isoform X1 [K06752]
* 117087000: mamu class II histocompatibility antigen, DR alpha chain [K06752]
* 117087003: HLA class II histocompatibility antigen, DR beta 5 chain-like isoform X1 [K06752]
* 117087004: DLA class II histocompatibility antigen, DR-1 beta chain-like isoform X1 [K06752]
* 117087005: HLA class II histocompatibility antigen, DQ alpha 2 chain [K06752]
* 117087006: LOW QUALITY PROTEIN: HLA class II histocompatibility antigen, DQ beta 1 chain [K06752]
* 117087014: HLA class II histocompatibility antigen, DO beta chain [K06752]
* 117087019: HLA class II histocompatibility antigen, DM beta chain [K06752]
* 117087020: HLA class II histocompatibility antigen, DM alpha chain isoform X1 [K06752]
* 117087023: HLA class II histocompatibility antigen, DO alpha chain isoform X1 [K06752]
* 117087025: HLA class II histocompatibility antigen, DP alpha 1 chain [K06752]
* 117087026: HLA class II histocompatibility antigen, DP beta 1 chain [K06752]
* 117089150: HLA class II histocompatibility antigen, DR beta 5 chain isoform X1 [K06752]
* PTPRN2 (117072304): receptor-type tyrosine-protein phosphatase N2 isoform X1 [K07817; EC 3.1.3.48]
* PTPRN (117094487): receptor-type tyrosine-protein phosphatase-like N isoform X1 [K07817; EC 3.1.3.48]
* PRF1 (117082049): perforin 1 [K07818]
* 117072419: T-cell receptor beta chain V region [K10785]
* 117072420: T-cell receptor beta chain V region [K10785]
* ICA1 (117072392): islet cell auto antigen 1 [K19863]
